# Nucleotide excision repair - Crossiella sp. CA-258035
KEGG pathway cros03420
Organism: Crossiella sp. CA-258035 (Prokaryotes > Bacteria > Actinomycetota > Crossiella)
Genes are placed on KEGG's reference pathway by orthology. The organism may not use every step.
Class: Genetic Information Processing > Replication and repair

Genes
  mfd (N8J89_37510): transcription-repair coupling factor [K03723; EC 5.6.2.4]
  uvrA (N8J89_11775): excinuclease ABC subunit UvrA [K03701]
  N8J89_20380: ATP-binding cassette domain-containing protein [K03701]
  uvrA (N8J89_21155): excinuclease ABC subunit UvrA [K03701]
  uvrB (N8J89_30200): excinuclease ABC subunit UvrB [K03702]
  uvrC (N8J89_14025): excinuclease ABC subunit UvrC [K03703]
  N8J89_36070: ATP-dependent DNA helicase UvrD2 [K03657; EC 5.6.2.4]
  N8J89_36170: ATP-dependent DNA helicase [K03657; EC 5.6.2.4]
  pcrA (N8J89_37845): DNA helicase PcrA [K03657; EC 5.6.2.4]
  polA (N8J89_30305): DNA polymerase I [K02335; EC 2.7.7.7]
  ligA (N8J89_24590): NAD-dependent DNA ligase LigA [K01972; EC 6.5.1.2]
  ligA (N8J89_34510): NAD-dependent DNA ligase LigA [K01972; EC 6.5.1.2]
  N8J89_02515: DEAD/DEAH box helicase [K10843; EC 5.6.2.4]
